One subsystem of EMBL GEMs Glycomyces sambucus CGMCC 4 3147, a genome-scale metabolic model of Glycomyces sambucus CGMCC 4 3147: 8 reactions and 16 genes.
The model file names no subsystems; reactions are grouped by the subsystem or pathway that their identifiers have in BiGG, VMH, KEGG or MetaCyc, so a group may be only a fragment of its pathway.

1. Alanyl aminopeptidase (cys-gly), EC 3.4.13.18
   Cys-Gly + H2O -> L-Cysteine + Glycine  (cytosol)
   Genes: WP_091043904.1 or WP_091044151.1

2. Cysteine Desulfhydrase, EC 4.4.1.8
   L-Cysteine + H2O -> Hydrogen sulfide + Ammonium + Pyruvate  (cytosol)
   Genes: WP_091046920.1 or WP_091054084.1

3. Cysteine synthase, EC 2.5.1.65
   O-Acetyl-L-serine + Hydrogen sulfide -> Acetate + L-Cysteine + H+  (cytosol)
   Genes: WP_091042240.1 or WP_091048202.1 or WP_091053805.1

4. Sulfate adenyltransferase, EC 2.7.7.4
   ATP + GTP + H2O + Sulfate -> Adenosine 5'-phosphosulfate + GDP + Phosphate + Diphosphate  (cytosol)
   Genes: WP_091053658.1 or (WP_091053321.1 and WP_091053324.1)

5. Adenylyl-sulfate kinase, EC 2.7.1.25
   Adenosine 5'-phosphosulfate + ATP -> ADP + H+ + 3'-Phosphoadenylyl sulfate  (cytosol)
   Genes: WP_091053427.1 or WP_091053431.1 or (WP_091053321.1 and WP_091053324.1)

6. Phosphoadenylyl-sulfate reductase (thioredoxin), EC 1.8.4.8
   3'-Phosphoadenylyl sulfate + Reduced thioredoxin -> 2 H+ + Adenosine 3',5'-bisphosphate + Sulfite + Oxidized thioredoxin  (cytosol)
   Genes: WP_091053597.1 or WP_091053959.1

7. 3',5'-bisphosphate nucleotidase, EC 3.1.3.7
   H2O + Adenosine 3',5'-bisphosphate -> AMP + Phosphate  (cytosol)
   Genes: WP_091053326.1

8. Serine O-acetyltransferase, EC 2.3.1.30
   Acetyl-CoA + L-Serine <-> O-Acetyl-L-serine + CoA  (cytosol)
   Genes: WP_091051143.1

Subsystem: Cysteine Metabolism